Acetyl-CoA biosynthesis in Rhodoplanes serenus

Class: Metabolic intermediate biosynthesis. Proteins placed by automatic annotation (unreviewed entries).

Sub-pathway: acetyl-CoA from acetate
Step 1 of 2: acetate kinase (EC 2.7.2.1). Genes: ackA (RHODGE_RHODGE_01599, A0A3S4DEM4)
  acetate + ATP = acetyl phosphate + ADP [RHEA:11352]
